Folate biosynthesis in Hymenobacter radioresistens
Subsystem of KBase model GCF_000801315.1, a genome-scale metabolic model of Hymenobacter radioresistens. It holds 14 reactions and 14 genes.
The model file names no subsystems; reactions are grouped by the subsystem or pathway that their identifiers have in BiGG, VMH, KEGG or MetaCyc, so a group may be only a fragment of its pathway.

- L-Glutamine + Chorismate ⇌ L-Glutamate + ADC in the cytosol. chorismate:L-glutamine aminotransferase (EC 2.6.1.85), encoded by PK28_RS08110 or (PK28_RS03650 and PK28_RS08110) or PK28_RS10785.
- ATP + L-Glutamate + Dihydropteroate → ADP + Phosphate + H+ + Dihydrofolate in the cytosol. 7,8-dihydropteroate:L-glutamate ligase (ADP-forming) (EC 6.3.2.12, 6.3.2.17), encoded by PK28_RS10055.
- ATP + L-Glutamate + Tetrahydrofolate → ADP + Phosphate + H+ + THF-L-glutamate in the cytosol. Tetrahydrofolate:L-glutamate gamma-ligase (ADP-forming) (EC 6.3.2.17), encoded by PK28_RS10055.
- ADC → Pyruvate + H+ + ABEE in the cytosol. 4-amino-4-deoxychorismate pyruvate-lyase (EC 4.1.3.38), encoded by PK28_RS10530.
- ABEE + 2-Amino-4-hydroxy-6-hydroxymethyl-7-8-dihydropteridinediphosphate → PPi + H+ + Dihydropteroate in the cytosol. 2-amino-4-hydroxy-6-hydroxymethyl-7,8-dihydropteridine-diphosphate:4-aminobenzoate 2-amino-4-hydroxydihydropteridine-6-methenyltransferase (EC 2.5.1.15), encoded by PK28_RS00550.
- ABEE + 6-hydroxymethyl dihydropterin ⇌ H2O + Dihydropteroate in the cytosol. 2-amino-4-hydroxy-6-hydroxymethyl-7,8-dihydropteridine:4-aminobenzoate 2-amino-4-hydroxydihydropteridine-6-methenyltransferase (EC 2.5.1.15), encoded by PK28_RS00550.
- H2O + GTP → Formamidopyrimidine nucleoside triphosphate in the cytosol. GTP 8,9-hydrolase (EC 3.5.4.16), encoded by PK28_RS14385.
- H2O + Formamidopyrimidine nucleoside triphosphate ⇌ Formate + H+ + 2,5-Diaminopyrimidine nucleoside triphosphate in the cytosol. formamidopyrimidine nucleoside triphosphate amidohydrolase (EC 3.5.4.16), encoded by PK28_RS14385.
- 2,5-Diaminopyrimidine nucleoside triphosphate ⇌ 2,5-Diamino-6-(5'-triphosphoryl-3',4'-trihydroxy-2'-oxopentyl)- amino-4-oxopyrimidine in the cytosol. 2,5-Diaminopyrimidine nucleoside triphosphate mutase (EC 3.5.4.16), encoded by PK28_RS14385.
- 2,5-Diamino-6-(5'-triphosphoryl-3',4'-trihydroxy-2'-oxopentyl)- amino-4-oxopyrimidine → H2O + 7,8-Dihydroneopterin 3'-triphosphate in the cytosol. 2-Amino-4-hydroxy-6-(erythro-1,2,3-trihydroxypropyl) dihydropteridine triphosphate hydrolase (EC 3.5.4.16), encoded by PK28_RS14385.
- 7,8-Dihydroneopterin 3'-triphosphate ⇌ Triphosphate + 6-Pyruvoyltetrahydropterin in the cytosol. 2-amino-4-hydroxy-6-(erythro-1,2,3-trihydroxypropyl) dihydropteridine triphosphate lyase (EC 4.2.3.12), encoded by PK28_RS14380 and PK28_RS13280.
- 3 H2O + 7,8-Dihydroneopterin 3'-triphosphate → 3 Phosphate + 3 H+ + Dihydroneopterin in the cytosol. 2-Amino-4-hydroxy-6-(erythro-1,2,3-trihydroxypropyl) dihydropteridine triphosphate phosphohydrolase (alkaline optimum) (EC 3.1.3.1), encoded by PK28_RS03425 and PK28_RS09855 and PK28_RS19575.
- Dihydroneopterin ⇌ Glycolaldehyde + 6-hydroxymethyl dihydropterin in the cytosol. 2-amino-4-hydroxy-6-(D-erythro-1,2,3-trihydroxypropyl)-7,8-dihydropteridine glycolaldehyde-lyase (EC 4.1.2.25), encoded by PK28_RS14255.
- ATP + 6-hydroxymethyl dihydropterin ⇌ AMP + H+ + 2-Amino-4-hydroxy-6-hydroxymethyl-7-8-dihydropteridinediphosphate in the cytosol. ATP:2-amino-4-hydroxy-6-hydroxymethyl-7,8-dihydropteridine 6'-pyrophosphotransferase (EC 2.7.6.3), encoded by PK28_RS07005.